Organism: Fluoribacter dumoffii. Proteins placed by automatic annotation (unreviewed entries).

Sub-pathway: L-serine from 3-phospho-D-glycerate
Step 1 of 3: phosphoglycerate dehydrogenase (EC 1.1.1.95); 2-oxoglutarate reductase (EC 1.1.1.399). Genes: serA (NCTC11370_00737, A0A377G8J5)
  (2R)-3-phosphoglycerate + NAD(+) = 3-phosphooxypyruvate + NADH + H(+) [RHEA:12641]
  (R)-2-hydroxyglutarate + NAD(+) = 2-oxoglutarate + NADH + H(+) [RHEA:49612]
Step 2 of 3: phosphoserine transaminase (EC 2.6.1.52). Genes: serC (NCTC11370_01645, A0A377G9T5)
  O-phospho-L-serine + 2-oxoglutarate = 3-phosphooxypyruvate + L-glutamate [RHEA:14329]
  4-(phosphooxy)-L-threonine + 2-oxoglutarate = (R)-3-hydroxy-2-oxo-4-phosphooxybutanoate + L-glutamate [RHEA:16573]

Pathway: L-serine biosynthesis (amino-acid biosynthesis) in Fluoribacter dumoffii.
